Organism: Eucalyptus grandis

Inferred computationally, by protein orthology, from the curated rice pathway; names of forms and residue numbers follow that pathway's proteins.

Steps (the source gives no order):

Step 1: Formation of L-Asn catalyzed by asparagine synthase
Equation: L-Gln + L-Asp + ATP + H2O → PPi + L-Glu + L-Asn + AMP
Takes place in: cytosol
Enzyme or catalyst: LOC104418265, asparagine synthase (glutamine-hydrolyzing) activity (EC 6.3.5.4)
Where:
  L-Gln = L-glutamine zwitterion
  L-Asp = L-aspartate(1-)
  L-Glu = L-glutamate(1-)
  L-Asn = L-asparagine zwitterion
Follows, from another pathway: Aspartate aminotransferase

Step 2: Aspartate--ammonia ligase
Equation: L-Asp + NH3 + ATP → PPi + L-Asn + AMP
Takes place in: cytosol
Enzyme or catalyst: LOC104418265, aspartate-ammonia ligase activity (EC 6.3.1.1)

Genes (1): LOC104418265

Name of the pathway: Asparagine biosynthesis III
Plant Reactome R-EGR-1119354; GO: L-asparagine biosynthetic process (GO:0070981)

Parent pathway: Amino acid biosynthesis